Clusters of the STRING functional association network
Organism: Tannerella forsythia
Each line gives the genes, then the name.

BFO_0282 (Hypothetical protein); BFO_1093 (Identified by match to protein family HMM PF04237); BFO_1233 (Hypothetical protein); BFO_1234 (Acetyltransferase, GNAT family); BFO_1235 (Elongation factor Tu GTP binding domain protein); BFO_1237 (Sigma-54 interaction domain protein); BFO_1238 (Hypothetical protein); BFO_1465 (Radical SAM domain protein); BFO_3264 (Hypothetical protein); BFO_3265 (Hypothetical protein); BFO_3266 (Hypothetical protein); BFO_3267 (Hypothetical protein); BFO_3269 (Hypothetical protein); BFO_3270 (Hypothetical protein); BFO_3271 (Hypothetical protein) -> Mostly uncharacterized, incl. YjbR, and SnoaL-like domain
BFO_1233 (Hypothetical protein); BFO_1234 (Acetyltransferase, GNAT family); BFO_1235 (Elongation factor Tu GTP binding domain protein); BFO_1237 (Sigma-54 interaction domain protein); BFO_1238 (Hypothetical protein) -> Mixed, incl. SnoaL-like domain, and Bacterial bifunctional deaminase-reductase, C-terminal
BFO_3264 (Hypothetical protein); BFO_3265 (Hypothetical protein); BFO_3266 (Hypothetical protein); BFO_3267 (Hypothetical protein); BFO_3270 (Hypothetical protein) -> Mixed, incl. Rad50/SbcC-type AAA domain, and AAA domain
BFO_3212 (TraG family protein); BFO_3213 (Hypothetical protein); BFO_3214 (Hypothetical protein); BFO_3215 (Hypothetical protein); BFO_3216 (Hypothetical protein); BFO_3217 (Hypothetical protein) -> Mixed, incl. YWFCY domain, and Hemolysin coregulated protein (Hcp) TssD
BFO_0121 (Transcriptional regulator, AraC family); BFO_0122 (Putative lipoprotein); BFO_0123 (TonB-dependent receptor plug domain protein); BFO_0124 (ABC transporter, ATP-binding protein); BFO_0125 (ABC transporter, ATP-binding protein); BFO_0614 (Relaxase/mobilization nuclease domain protein); BFO_0615 (Hypothetical protein); BFO_0616 (Hypothetical protein); BFO_0617 (Hypothetical protein); BFO_0618 (Virulence-associated protein E); BFO_0620 (Hypothetical protein); BFO_0621 (DNA binding domain protein, excisionase family); BFO_0622 (DNA binding domain protein, excisionase family); vsr (DNA mismatch endonuclease Vsr); BFO_0633 (Hypothetical protein); BFO_0634 (Site-specific recombinase, phage integrase family); BFO_0635 (Site-specific recombinase, phage integrase family); BFO_0681 (Methyltransferase domain protein); BFO_0682 (Hypothetical protein); BFO_0683 (DNA binding domain protein, excisionase family); BFO_0684 (Virulence-associated protein E); BFO_0685 (Hypothetical protein); BFO_0686 (Hypothetical protein); BFO_0687 (Hypothetical protein); BFO_0688 (Relaxase/mobilization nuclease domain protein); BFO_0689 (Hypothetical protein); BFO_0690 (DNA-binding helix-turn-helix protein); BFO_0691 (Hypothetical protein); BFO_0692 (Hypothetical protein); BFO_0693 (Hypothetical protein); BFO_0694 (Identified by match to protein family HMM PF01048); BFO_0780 (Hypothetical protein); BFO_0782 (Phosphate-selective porin O and P); BFO_0904 (Hypothetical protein); BFO_0905 (Transcriptional regulator, TetR family); BFO_0906 (Hypothetical protein); BFO_1594 (Cupin domain protein); BFO_3250 (SnoaL-like polyketide cyclase); BFO_3251 (Putative HTH-type transcriptional activator HxlR); BFO_3252 (DNA-damage-inducible protein D family protein); BFO_3255 (Hypothetical protein); BFO_3256 (Hypothetical protein); BFO_3257 (Transcriptional regulator, AraC family); BFO_3258 (Identified by match to protein family HMM PF01554); BFO_3259 (Hypothetical protein); BFO_3261 (RteC protein) -> Mostly uncharacterized, incl. Intracellular protein-containing complex, and Helix-turn-helix domain, group 17
BFO_0121 (Transcriptional regulator, AraC family); BFO_0122 (Putative lipoprotein); BFO_0123 (TonB-dependent receptor plug domain protein); BFO_0124 (ABC transporter, ATP-binding protein); BFO_0125 (ABC transporter, ATP-binding protein); BFO_0614 (Relaxase/mobilization nuclease domain protein); BFO_0615 (Hypothetical protein); BFO_0616 (Hypothetical protein); BFO_0617 (Hypothetical protein); BFO_0618 (Virulence-associated protein E); BFO_0620 (Hypothetical protein); BFO_0621 (DNA binding domain protein, excisionase family); BFO_0622 (DNA binding domain protein, excisionase family); vsr (DNA mismatch endonuclease Vsr); BFO_0633 (Hypothetical protein); BFO_0634 (Site-specific recombinase, phage integrase family); BFO_0635 (Site-specific recombinase, phage integrase family); BFO_0780 (Hypothetical protein); BFO_0782 (Phosphate-selective porin O and P); BFO_0904 (Hypothetical protein); BFO_0905 (Transcriptional regulator, TetR family); BFO_0906 (Hypothetical protein); BFO_1594 (Cupin domain protein); BFO_3250 (SnoaL-like polyketide cyclase); BFO_3251 (Putative HTH-type transcriptional activator HxlR); BFO_3252 (DNA-damage-inducible protein D family protein); BFO_3255 (Hypothetical protein); BFO_3256 (Hypothetical protein); BFO_3257 (Transcriptional regulator, AraC family); BFO_3258 (Identified by match to protein family HMM PF01554); BFO_3259 (Hypothetical protein); BFO_3261 (RteC protein) -> Mostly uncharacterized, incl. Homeobox-like domain superfamily, and Mtb iron assimilation by chelation
BFO_0121 (Transcriptional regulator, AraC family); BFO_0122 (Putative lipoprotein); BFO_0123 (TonB-dependent receptor plug domain protein); BFO_0124 (ABC transporter, ATP-binding protein); BFO_0125 (ABC transporter, ATP-binding protein); BFO_0614 (Relaxase/mobilization nuclease domain protein); BFO_0615 (Hypothetical protein); BFO_0616 (Hypothetical protein); BFO_0617 (Hypothetical protein); BFO_0618 (Virulence-associated protein E); BFO_0620 (Hypothetical protein); BFO_0621 (DNA binding domain protein, excisionase family); BFO_0622 (DNA binding domain protein, excisionase family); vsr (DNA mismatch endonuclease Vsr); BFO_0633 (Hypothetical protein); BFO_0634 (Site-specific recombinase, phage integrase family); BFO_0635 (Site-specific recombinase, phage integrase family); BFO_1594 (Cupin domain protein); BFO_3255 (Hypothetical protein); BFO_3256 (Hypothetical protein); BFO_3257 (Transcriptional regulator, AraC family); BFO_3258 (Identified by match to protein family HMM PF01554); BFO_3259 (Hypothetical protein); BFO_3261 (RteC protein) -> Mostly uncharacterized, incl. Mtb iron assimilation by chelation, and Arm, DNA-binding domain
BFO_0121 (Transcriptional regulator, AraC family); BFO_0122 (Putative lipoprotein); BFO_0123 (TonB-dependent receptor plug domain protein); BFO_0124 (ABC transporter, ATP-binding protein); BFO_0125 (ABC transporter, ATP-binding protein); BFO_0614 (Relaxase/mobilization nuclease domain protein); BFO_0615 (Hypothetical protein); BFO_1594 (Cupin domain protein); BFO_3255 (Hypothetical protein); BFO_3256 (Hypothetical protein); BFO_3257 (Transcriptional regulator, AraC family); BFO_3258 (Identified by match to protein family HMM PF01554); BFO_3259 (Hypothetical protein); BFO_3261 (RteC protein) -> Mixed, incl. Mtb iron assimilation by chelation, and DNA binding HTH domain, AraC-type
BFO_0121 (Transcriptional regulator, AraC family); BFO_0122 (Putative lipoprotein); BFO_0123 (TonB-dependent receptor plug domain protein); BFO_0124 (ABC transporter, ATP-binding protein); BFO_0125 (ABC transporter, ATP-binding protein) -> Mtb iron assimilation by chelation, and DNA binding HTH domain, AraC-type
BFO_3255 (Hypothetical protein); BFO_3256 (Hypothetical protein); BFO_3257 (Transcriptional regulator, AraC family); BFO_3258 (Identified by match to protein family HMM PF01554); BFO_3259 (Hypothetical protein); BFO_3261 (RteC protein) -> Mixed, incl. Cupin domain, and Multidrug and toxic compound extrusion MepA-like
BFO_0616 (Hypothetical protein); BFO_0617 (Hypothetical protein); BFO_0618 (Virulence-associated protein E); BFO_0620 (Hypothetical protein); BFO_0621 (DNA binding domain protein, excisionase family); BFO_0622 (DNA binding domain protein, excisionase family); vsr (DNA mismatch endonuclease Vsr) -> Mixed, incl. Helix-turn-helix domain, group 17, and Virulence-associated protein E
msrB (methionine-R-sulfoxide reductase); BFO_1319 (Putative lipoprotein); BFO_1379 (Cytochrome C biogenesis protein transmembrane region); BFO_1720 (Antioxidant, AhpC/TSA family); ahpC (Peroxiredoxin) -> Oxidoreductase activity, acting on a sulfur group of donors, NAD(P) as acceptor, and Thioredoxin-like fold
BFO_0904 (Hypothetical protein); BFO_0905 (Transcriptional regulator, TetR family); BFO_0906 (Hypothetical protein); BFO_3250 (SnoaL-like polyketide cyclase); BFO_3251 (Putative HTH-type transcriptional activator HxlR); BFO_3252 (DNA-damage-inducible protein D family protein) -> Mixed, incl. SnoaL-like domain, and Nitroreductase family
BFO_0683 (DNA binding domain protein, excisionase family); BFO_0684 (Virulence-associated protein E); BFO_0685 (Hypothetical protein); BFO_0686 (Hypothetical protein); BFO_0687 (Hypothetical protein); BFO_0688 (Relaxase/mobilization nuclease domain protein); BFO_0689 (Hypothetical protein); BFO_0690 (DNA-binding helix-turn-helix protein); BFO_0691 (Hypothetical protein); BFO_0692 (Hypothetical protein); BFO_0693 (Hypothetical protein); BFO_0694 (Identified by match to protein family HMM PF01048) -> Mostly uncharacterized, incl. Regulation of cell division, and Nucleoside catabolic process
BFO_0687 (Hypothetical protein); BFO_0688 (Relaxase/mobilization nuclease domain protein); BFO_0689 (Hypothetical protein); BFO_0690 (DNA-binding helix-turn-helix protein); BFO_0691 (Hypothetical protein) -> Mixed, incl. Regulation of cell division, and Endonuclease relaxase, MobA/VirD2
BFO_0835 (Hypothetical protein); BFO_0836 (Addiction module toxin, RelE/StbE family); BFO_1052 (Toxin-antitoxin system, toxin component, Fic family); BFO_1055 (Divergent AAA domain protein); BFO_1241 (Divergent AAA domain protein); BFO_1242 (Hypothetical protein); BFO_1359 (Identified by match to protein family HMM PF07751); BFO_1360 (DNA binding domain protein, excisionase family); recG (ATP-dependent DNA helicase RecG); BFO_1889 (HTH domain protein); BFO_1949 (Identified by match to protein family HMM PF05872); BFO_1950 (Hypothetical protein); BFO_1951 (Isochorismate synthase); menD_1 (2-succinyl-5-enolpyruvyl-6-hydroxy-3- cyclohexene-1-carboxylic-acid sy); menB_1 (Naphthoate synthase); BFO_1954 (Putative o-succinylbenzoate synthase); BFO_1955 (O-succinylbenzoic acid--CoA ligase); BFO_1959 (Hypothetical protein); BFO_1960 (Hypothetical protein); BFO_1961 (Helicase C-terminal domain protein); BFO_1962 (N-6 DNA Methylase); BFO_1963 (Identified by match to protein family HMM PF06250); BFO_1964 (Type I restriction modification DNA specificity domain protein); BFO_2335 (Fic family protein); BFO_2823 (Toxin-antitoxin system, antitoxin component, HicB family); BFO_2824 (Hypothetical protein); BFO_2937 (Fic family protein); BFO_3196 (Hypothetical protein); BFO_3197 (O-succinylbenzoic acid--CoA ligase); BFO_3198 (Putative o-succinylbenzoate synthase); menB_2 (Naphthoate synthase); menD_2 (2-succinyl-5-enolpyruvyl-6-hydroxy-3- cyclohexene-1-carboxylic-acid sy); BFO_3201 (Isochorismate synthase); BFO_3202 (Divergent AAA domain protein); BFO_3203 (Hypothetical protein); BFO_3204 (Hypothetical protein) -> Mixed, incl. Ubiquinone and other terpenoid-quinone biosynthesis, and Fido domain-containing protein
BFO_0835 (Hypothetical protein); BFO_0836 (Addiction module toxin, RelE/StbE family); BFO_1052 (Toxin-antitoxin system, toxin component, Fic family); BFO_1055 (Divergent AAA domain protein); BFO_1241 (Divergent AAA domain protein); BFO_1242 (Hypothetical protein); BFO_1359 (Identified by match to protein family HMM PF07751); BFO_1360 (DNA binding domain protein, excisionase family); recG (ATP-dependent DNA helicase RecG); BFO_1889 (HTH domain protein); BFO_1959 (Hypothetical protein); BFO_1960 (Hypothetical protein); BFO_1961 (Helicase C-terminal domain protein); BFO_1962 (N-6 DNA Methylase); BFO_1963 (Identified by match to protein family HMM PF06250); BFO_1964 (Type I restriction modification DNA specificity domain protein); BFO_2335 (Fic family protein); BFO_2823 (Toxin-antitoxin system, antitoxin component, HicB family); BFO_2824 (Hypothetical protein); BFO_2937 (Fic family protein); BFO_3202 (Divergent AAA domain protein) -> Mixed, incl. Fido domain-containing protein, and RecG, C-terminal domain superfamily
BFO_1052 (Toxin-antitoxin system, toxin component, Fic family); BFO_1055 (Divergent AAA domain protein); BFO_1241 (Divergent AAA domain protein); BFO_1242 (Hypothetical protein); recG (ATP-dependent DNA helicase RecG); BFO_1889 (HTH domain protein); BFO_1959 (Hypothetical protein); BFO_1960 (Hypothetical protein); BFO_1961 (Helicase C-terminal domain protein); BFO_1962 (N-6 DNA Methylase); BFO_1963 (Identified by match to protein family HMM PF06250); BFO_1964 (Type I restriction modification DNA specificity domain protein); BFO_2335 (Fic family protein); BFO_2937 (Fic family protein); BFO_3202 (Divergent AAA domain protein) -> Mixed, incl. Fido domain-containing protein, and RecG, C-terminal domain superfamily
BFO_1055 (Divergent AAA domain protein); BFO_1241 (Divergent AAA domain protein); BFO_1242 (Hypothetical protein); recG (ATP-dependent DNA helicase RecG); BFO_3202 (Divergent AAA domain protein) -> RecG, C-terminal domain superfamily, and ATP-dependent DNA helicase RecG/Transcription-repair-coupling factor
BFO_1959 (Hypothetical protein); BFO_1960 (Hypothetical protein); BFO_1961 (Helicase C-terminal domain protein); BFO_1962 (N-6 DNA Methylase); BFO_1963 (Identified by match to protein family HMM PF06250); BFO_1964 (Type I restriction modification DNA specificity domain protein) -> DNA modification, and YhcG, N-terminal
BFO_1949 (Identified by match to protein family HMM PF05872); BFO_1950 (Hypothetical protein); BFO_1951 (Isochorismate synthase); menD_1 (2-succinyl-5-enolpyruvyl-6-hydroxy-3- cyclohexene-1-carboxylic-acid sy); menB_1 (Naphthoate synthase); BFO_1954 (Putative o-succinylbenzoate synthase); BFO_1955 (O-succinylbenzoic acid--CoA ligase); BFO_3196 (Hypothetical protein); BFO_3197 (O-succinylbenzoic acid--CoA ligase); BFO_3198 (Putative o-succinylbenzoate synthase); menB_2 (Naphthoate synthase); menD_2 (2-succinyl-5-enolpyruvyl-6-hydroxy-3- cyclohexene-1-carboxylic-acid sy); BFO_3201 (Isochorismate synthase); BFO_3203 (Hypothetical protein); BFO_3204 (Hypothetical protein) -> Mixed, incl. Ubiquinone and other terpenoid-quinone biosynthesis, and Menaquinone metabolic process
BFO_1951 (Isochorismate synthase); menD_1 (2-succinyl-5-enolpyruvyl-6-hydroxy-3- cyclohexene-1-carboxylic-acid sy); menB_1 (Naphthoate synthase); BFO_1954 (Putative o-succinylbenzoate synthase); BFO_1955 (O-succinylbenzoic acid--CoA ligase); BFO_3197 (O-succinylbenzoic acid--CoA ligase); BFO_3198 (Putative o-succinylbenzoate synthase); menB_2 (Naphthoate synthase); menD_2 (2-succinyl-5-enolpyruvyl-6-hydroxy-3- cyclohexene-1-carboxylic-acid sy); BFO_3201 (Isochorismate synthase) -> Ubiquinone and other terpenoid-quinone biosynthesis, and Oxo-acid-lyase activity
BFO_1951 (Isochorismate synthase); menD_1 (2-succinyl-5-enolpyruvyl-6-hydroxy-3- cyclohexene-1-carboxylic-acid sy); menB_1 (Naphthoate synthase); BFO_1954 (Putative o-succinylbenzoate synthase); BFO_1955 (O-succinylbenzoic acid--CoA ligase) -> Ubiquinone and other terpenoid-quinone biosynthesis
BFO_0894 (ATPase/histidine kinase/DNA gyrase B/HSP90 domain protein); BFO_0895 (Putative transcriptional regulatory protein RprY); BFO_1217 (Hypothetical protein); BFO_1220 (Putative transcriptional regulatory protein afsQ1); BFO_1221 (ATPase/histidine kinase/DNA gyrase B/HSP90 domain protein); BFO_1236 (ATPase/histidine kinase/DNA gyrase B/HSP90 domain protein); BFO_1304 (ATPase/histidine kinase/DNA gyrase B/HSP90 domain protein); BFO_1922 (ATPase/histidine kinase/DNA gyrase B/HSP90 domain protein); BFO_2007 (ATPase/histidine kinase/DNA gyrase B/HSP90 domain protein); rprY (Transcriptional regulatory protein RprY); BFO_2853 (Response regulator receiver domain protein); BFO_2854 (Hypothetical protein); BFO_3043 (Response regulator receiver domain protein) -> Signal transduction histidine kinase, dimerisation/phosphoacceptor domain, and Two-component regulatory system
BFO_3197 (O-succinylbenzoic acid--CoA ligase); BFO_3198 (Putative o-succinylbenzoate synthase); menB_2 (Naphthoate synthase); menD_2 (2-succinyl-5-enolpyruvyl-6-hydroxy-3- cyclohexene-1-carboxylic-acid sy); BFO_3201 (Isochorismate synthase) -> Menaquinone metabolic process, and Isochorismate synthase
BFO_0203 (Hypothetical protein); BFO_0206 (CRISPR-associated RAMP protein); BFO_0207 (Hypothetical protein); BFO_0208 (Identified by match to protein family HMM PF03787); BFO_0209 (Hypothetical protein); queH (Hypothetical protein); BFO_2324 (Identified by match to protein family HMM PF04371); BFO_2325 (Hydrolase, carbon-nitrogen family); BFO_2326 (RNA polymerase sigma-70 factor); cas6 (CRISPR-associated endoribonuclease Cas6); BFO_2329 (Identified by match to protein family HMM PF07929); BFO_2330 (CRISPR-associated protein, Cas5p family); BFO_2331 (CRISPR-associated protein, Csp2 family); csp1 (CRISPR-associated protein, Csp1 family); cas3 (CRISPR-associated helicase Cas3); BFO_2334 (Hypothetical protein); cas4 (CRISPR-associated protein Cas4); BFO_2337 (Hypothetical protein); csm2 (CRISPR-associated protein, Csm2 family); csm3 (CRISPR-associated RAMP protein, Csm3 family); csm4 (CRISPR-associated RAMP protein, Csm4 family); csm5 (CRISPR-associated RAMP protein, Csm5 family); BFO_2342 (CRISPR-associated protein, TM1812 family); cas1 (CRISPR-associated endonuclease Cas1, HMARI/TNEAP subtype); cas2 (CRISPR-associated protein Cas2) -> Response to virus, and Protein-exporting ATPase activity
queH (Hypothetical protein); BFO_2324 (Identified by match to protein family HMM PF04371); BFO_2325 (Hydrolase, carbon-nitrogen family); BFO_2326 (RNA polymerase sigma-70 factor); cas6 (CRISPR-associated endoribonuclease Cas6); BFO_2329 (Identified by match to protein family HMM PF07929); BFO_2330 (CRISPR-associated protein, Cas5p family); BFO_2331 (CRISPR-associated protein, Csp2 family); csp1 (CRISPR-associated protein, Csp1 family); cas3 (CRISPR-associated helicase Cas3); BFO_2334 (Hypothetical protein); cas4 (CRISPR-associated protein Cas4); BFO_2337 (Hypothetical protein); csm2 (CRISPR-associated protein, Csm2 family); csm3 (CRISPR-associated RAMP protein, Csm3 family); csm4 (CRISPR-associated RAMP protein, Csm4 family); csm5 (CRISPR-associated RAMP protein, Csm5 family); BFO_2342 (CRISPR-associated protein, TM1812 family); cas1 (CRISPR-associated endonuclease Cas1, HMARI/TNEAP subtype); cas2 (CRISPR-associated protein Cas2) -> Response to virus, and Protein-exporting ATPase activity
cas6 (CRISPR-associated endoribonuclease Cas6); cas3 (CRISPR-associated helicase Cas3); cas4 (CRISPR-associated protein Cas4); BFO_2337 (Hypothetical protein); csm2 (CRISPR-associated protein, Csm2 family); csm3 (CRISPR-associated RAMP protein, Csm3 family); csm4 (CRISPR-associated RAMP protein, Csm4 family); csm5 (CRISPR-associated RAMP protein, Csm5 family); BFO_2342 (CRISPR-associated protein, TM1812 family); cas1 (CRISPR-associated endonuclease Cas1, HMARI/TNEAP subtype); cas2 (CRISPR-associated protein Cas2) -> Response to virus
BFO_2337 (Hypothetical protein); csm2 (CRISPR-associated protein, Csm2 family); csm3 (CRISPR-associated RAMP protein, Csm3 family); csm4 (CRISPR-associated RAMP protein, Csm4 family); csm5 (CRISPR-associated RAMP protein, Csm5 family) -> Response to virus
BFO_1236 (ATPase/histidine kinase/DNA gyrase B/HSP90 domain protein); BFO_1304 (ATPase/histidine kinase/DNA gyrase B/HSP90 domain protein); BFO_1922 (ATPase/histidine kinase/DNA gyrase B/HSP90 domain protein); BFO_2853 (Response regulator receiver domain protein); BFO_3043 (Response regulator receiver domain protein) -> HTH domain AraC-type, conserved site
cas6 (CRISPR-associated endoribonuclease Cas6); cas3 (CRISPR-associated helicase Cas3); cas4 (CRISPR-associated protein Cas4); cas1 (CRISPR-associated endonuclease Cas1, HMARI/TNEAP subtype); cas2 (CRISPR-associated protein Cas2) -> Antiviral defense, and Helicase conserved C-terminal domain
BFO_2329 (Identified by match to protein family HMM PF07929); BFO_2330 (CRISPR-associated protein, Cas5p family); BFO_2331 (CRISPR-associated protein, Csp2 family); csp1 (CRISPR-associated protein, Csp1 family); BFO_2334 (Hypothetical protein) -> Protein-exporting ATPase activity, and Response to virus
BFO_0203 (Hypothetical protein); BFO_0206 (CRISPR-associated RAMP protein); BFO_0207 (Hypothetical protein); BFO_0208 (Identified by match to protein family HMM PF03787); BFO_0209 (Hypothetical protein) -> RAMP superfamily, and Reverse transcriptase/Diguanylate cyclase domain
BFO_0132 (Hypothetical protein); BFO_0133 (Pyruvate formate lyase); BFO_0134 (Hypothetical protein); BFO_0135 (Transporter, major facilitator family protein); BFO_0136 (Putative pyruvate formate-lyase 1-activating enzyme); BFO_0516 (Hypothetical protein); BFO_0518 (TrkA N-terminal domain protein); BFO_0519 (Potassium uptake protein, TrkH family); BFO_0591 (Hypothetical protein); BFO_0592 (Hypothetical protein); sulP (Sulfate permease); BFO_0598 (Hypothetical protein); BFO_0599 (Hypothetical protein); BFO_0784 (Hypothetical protein); BFO_0785 (Hypothetical protein); BFO_0787 (Identified by match to protein family HMM PF00209); BFO_0837 (Transporter, CPA2 family); BFO_0985 (Heavy metal-associated domain protein); zupT (Metal cation transporter, ZIP family); BFO_1627 (Putative cadmium, cobalt and zinc/H(+)-K(+) antiporter); BFO_1791 (Putative cytochrome d ubiquinol oxidase, subunit II); cydA (Cytochrome D ubiquinol oxidase, subunit I); BFO_1793 (Hypothetical protein); sdh (Serine 3-dehydrogenase); BFO_2017 (Hypothetical protein); BFO_2018 (Hypothetical protein); ppk1 (Polyphosphate kinase 1); pstS (Phosphate binding protein); BFO_2520 (Transporter, major facilitator family protein); BFO_2522 (Identified by match to protein family HMM PF02562); BFO_2524 (Cation diffusion facilitator family transporter); BFO_2987 (Acetyltransferase, GNAT family); BFO_2988 (Hypothetical protein); kbl (Glycine C-acetyltransferase); BFO_2992 (Hypothetical protein); BFO_2993 (Hypothetical protein); BFO_2994 (Hypothetical protein); BFO_2996 (Transporter gate domain protein); BFO_2997 (Hypothetical protein); BFO_2998 (Hypothetical protein); BFO_3000 (Hypothetical protein); BFO_3001 (Hypothetical protein) -> Mixed, incl. Ion transmembrane transporter activity, and Acetyltransferase activity
BFO_0516 (Hypothetical protein); BFO_0518 (TrkA N-terminal domain protein); BFO_0519 (Potassium uptake protein, TrkH family); BFO_0591 (Hypothetical protein); BFO_0592 (Hypothetical protein); sulP (Sulfate permease); BFO_0598 (Hypothetical protein); BFO_0599 (Hypothetical protein); BFO_0837 (Transporter, CPA2 family); sdh (Serine 3-dehydrogenase); BFO_2017 (Hypothetical protein); BFO_2018 (Hypothetical protein); ppk1 (Polyphosphate kinase 1); pstS (Phosphate binding protein); BFO_2987 (Acetyltransferase, GNAT family); BFO_2988 (Hypothetical protein); kbl (Glycine C-acetyltransferase); BFO_2992 (Hypothetical protein); BFO_2993 (Hypothetical protein); BFO_2994 (Hypothetical protein); BFO_2996 (Transporter gate domain protein); BFO_2997 (Hypothetical protein); BFO_2998 (Hypothetical protein); BFO_3000 (Hypothetical protein); BFO_3001 (Hypothetical protein) -> Mixed, incl. Inorganic anion transport, and Metal ion transmembrane transporter activity
BFO_0837 (Transporter, CPA2 family); sdh (Serine 3-dehydrogenase); BFO_2017 (Hypothetical protein); BFO_2018 (Hypothetical protein); ppk1 (Polyphosphate kinase 1); pstS (Phosphate binding protein); BFO_2987 (Acetyltransferase, GNAT family); BFO_2988 (Hypothetical protein); kbl (Glycine C-acetyltransferase); BFO_2992 (Hypothetical protein); BFO_2993 (Hypothetical protein); BFO_2994 (Hypothetical protein); BFO_2996 (Transporter gate domain protein); BFO_2997 (Hypothetical protein); BFO_2998 (Hypothetical protein); BFO_3000 (Hypothetical protein); BFO_3001 (Hypothetical protein) -> Mixed, incl. Acyl-CoA N-acyltransferase, and Glycine, serine and threonine metabolism
sdh (Serine 3-dehydrogenase); BFO_2987 (Acetyltransferase, GNAT family); BFO_2988 (Hypothetical protein); kbl (Glycine C-acetyltransferase); BFO_2992 (Hypothetical protein); BFO_2993 (Hypothetical protein); BFO_2994 (Hypothetical protein); BFO_2996 (Transporter gate domain protein); BFO_2997 (Hypothetical protein); BFO_2998 (Hypothetical protein); BFO_3000 (Hypothetical protein); BFO_3001 (Hypothetical protein) -> Mixed, incl. Acyl-CoA N-acyltransferase, and Beta-eliminating lyase
